Chromatin organisation > DNA methylation > RNA-directed DNA methylation (RdDM) pathway > downstream SUVH-DNAJ methylation reader complex
Ceratophyllum demersum, MapMan bin assignment (PLAZA 5.0)

Identifier: 12.5.1.16
Parent bin: Chromatin organisation > DNA methylation > RNA-directed DNA methylation (RdDM) pathway
Child terms with annotated genes: Chromatin organisation > DNA methylation > RNA-directed DNA methylation (RdDM) pathway > downstream SUVH-DNAJ methylation reader complex > methylated DNA binding component SUVH1/3 (1); Chromatin organisation > DNA methylation > RNA-directed DNA methylation (RdDM) pathway > downstream SUVH-DNAJ methylation reader complex > chaperone component DNAJ1/2 (1)

Chromatin organisation > DNA methylation > RNA-directed DNA methylation (RdDM) pathway > downstream SUVH-DNAJ methylation reader complex > methylated DNA binding component SUVH1/3 (1):
- CDE11G0167

Chromatin organisation > DNA methylation > RNA-directed DNA methylation (RdDM) pathway > downstream SUVH-DNAJ methylation reader complex > chaperone component DNAJ1/2 (1):
CDE04G2994
